Nitrate reduction (denitrification) in Pseudogemmobacter humi

Class: Nitrogen metabolism. Proteins placed by automatic annotation (unreviewed entries).

Sub-pathway: dinitrogen from nitrate
Step 2 of 4: nitrite reductase (NO-forming) (EC 1.7.2.1). Genes: nirK (XINFAN_02327, A0A3P5X4K8)
  nitric oxide + Fe(III)-[cytochrome c] + H2O = Fe(II)-[cytochrome c] + nitrite + 2 H(+) [RHEA:15233]
Step 4 of 4: nitrous-oxide reductase (EC 1.7.2.4). Genes: nosZ (XINFAN_00300, A0A3P5W911)
  N2 + 2 Fe(III)-[cytochrome c] + H2O = nitrous oxide + 2 Fe(II)-[cytochrome c] + 2 H(+) [RHEA:43108]
